Valine, leucine and isoleucine degradation - Bacillus mycoides WSBC 10204
KEGG pathway bww00280
Organism: Bacillus mycoides WSBC 10204 (Prokaryotes > Bacteria > Bacilli > Bacillus)
Derived from the reference map by orthology, which does not show that the pathway is active here.
Class: Metabolism > Amino acid metabolism

[Leucine degradation, leucine => acetoacetate + acetyl-CoA (module M00036, partly present)]
Step 1: L-Leucine <=> 4-Methyl-2-oxopentanoate. L-Leucine + 2-Oxoglutarate <=> 4-Methyl-2-oxopentanoate + L-Glutamate (R01090, EC 2.6.1.42). Catalysed by branched-chain amino acid aminotransferase: ilvE (bwei_3601).
Step 2: 4-Methyl-2-oxopentanoate + Enzyme N6-(lipoyl)lysine => [Dihydrolipoyllysine-residue (2-methylpropanoyl)transferase] S-(3-methylbutanoyl)dihydrolipoyllysine. 4-Methyl-2-oxopentanoate + Thiamin diphosphate <=> 3-Methyl-1-hydroxybutyl-ThPP + CO2 (R07601, EC 1.2.4.4). Catalysed by 2-oxoisovalerate dehydrogenase E1 component subunit alpha: bfmBAA (bwei_0784); 2-oxoisovalerate dehydrogenase E1 component subunit beta: bfmBAB (bwei_0785). Then: 3-Methyl-1-hydroxybutyl-ThPP + Enzyme N6-(lipoyl)lysine <=> [Dihydrolipoyllysine-residue (2-methylpropanoyl)transferase] S-(3-methylbutanoyl)dihydrolipoyllysine + Thiamin diphosphate (R07602, EC 1.2.4.4). Catalysed by 2-oxoisovalerate dehydrogenase E1 component subunit alpha: bfmBAA; 2-oxoisovalerate dehydrogenase E1 component subunit beta: bfmBAB.
Step 3: [Dihydrolipoyllysine-residue (2-methylpropanoyl)transferase] S-(3-methylbutanoyl)dihydrolipoyllysine => 3-Methylbutanoyl-CoA + Enzyme N6-(dihydrolipoyl)lysine. 3-Methylbutanoyl-CoA + Enzyme N6-(dihydrolipoyl)lysine <=> CoA + [Dihydrolipoyllysine-residue (2-methylpropanoyl)transferase] S-(3-methylbutanoyl)dihydrolipoyllysine (R04097, EC 2.3.1.168). Catalysed by 2-oxoisovalerate dehydrogenase E2 component (dihydrolipoyl transacylase): bfmbB (bwei_0786).
Step 4: Enzyme N6-(dihydrolipoyl)lysine => Enzyme N6-(lipoyl)lysine. Enzyme N6-(dihydrolipoyl)lysine + NAD+ <=> Enzyme N6-(lipoyl)lysine + NADH + H+ (R07618, EC 1.8.1.4). Catalysed by dihydrolipoyl dehydrogenase: lpdA3 (bwei_0783), lpdA1 (bwei_0984), lpdA2 (bwei_5854).
Step 5: From the product of step 3: 3-Methylbutanoyl-CoA => 3-Methylcrotonyl-CoA. Reaction R04095. No gene is listed for this step.
Step 6: 3-Methylcrotonyl-CoA => 3-Methylglutaconyl-CoA. Reaction R04138. No gene is listed for this step.
Step 7: 3-Methylglutaconyl-CoA <=> (S)-3-Hydroxy-3-methylglutaryl-CoA. Reaction R02085. No gene is listed for this step.
Step 8: (S)-3-Hydroxy-3-methylglutaryl-CoA => Acetoacetate. (S)-3-Hydroxy-3-methylglutaryl-CoA <=> Acetyl-CoA + Acetoacetate (R01360, EC 4.1.3.4). Catalysed by hydroxymethylglutaryl-CoA lyase: yngG (bwei_2477).

[Further reactions]
(S)-Methylmalonyl-CoA <=> (R)-Methylmalonyl-CoA. (R)-Methylmalonyl-CoA <=> (S)-Methylmalonyl-CoA (R02765, EC 5.1.99.1). Catalysed by methylmalonyl-CoA/ethylmalonyl-CoA epimerase: bwei_3113.
L-Leucine <=> 4-Methyl-2-oxopentanoate. L-Leucine + H2O + NAD+ <=> 4-Methyl-2-oxopentanoate + Ammonia + NADH + H+ (R01088, EC 1.4.1.9). Catalysed by leucine dehydrogenase: ldh2 (bwei_0781).
3-Methyl-2-oxobutanoic acid + Thiamin diphosphate => 2-Methyl-1-hydroxypropyl-ThPP. 3-Methyl-2-oxobutanoic acid + Thiamin diphosphate <=> 2-Methyl-1-hydroxypropyl-ThPP + CO2 (R07599, EC 1.2.4.4). Catalysed by 2-oxoisovalerate dehydrogenase E1 component subunit alpha: bfmBAA; 2-oxoisovalerate dehydrogenase E1 component subunit beta: bfmBAB.
2-Methyl-1-hydroxypropyl-ThPP + Enzyme N6-(lipoyl)lysine <=> [Dihydrolipoyllysine-residue (2-methylpropanoyl)transferase] S-(2-methylpropanoyl)dihydrolipoyllysine + Thiamin diphosphate (R07600, EC 1.2.4.4). Catalysed by 2-oxoisovalerate dehydrogenase E1 component subunit alpha: bfmBAA; 2-oxoisovalerate dehydrogenase E1 component subunit beta: bfmBAB.
(S)-3-Methyl-2-oxopentanoic acid + Thiamin diphosphate => 2-Methyl-1-hydroxybutyl-ThPP. (S)-3-Methyl-2-oxopentanoic acid + Thiamin diphosphate <=> 2-Methyl-1-hydroxybutyl-ThPP + CO2 (R07603, EC 1.2.4.4). Catalysed by 2-oxoisovalerate dehydrogenase E1 component subunit alpha: bfmBAA; 2-oxoisovalerate dehydrogenase E1 component subunit beta: bfmBAB.
Enzyme N6-(lipoyl)lysine + 2-Methyl-1-hydroxybutyl-ThPP => [Dihydrolipoyllysine-residue (2-methylpropanoyl)transferase] S-(2-methylbutanoyl)dihydrolipoyllysine + Thiamin diphosphate. 2-Methyl-1-hydroxybutyl-ThPP + Enzyme N6-(lipoyl)lysine <=> [Dihydrolipoyllysine-residue (2-methylpropanoyl)transferase] S-(2-methylbutanoyl)dihydrolipoyllysine + Thiamin diphosphate (R07604, EC 1.2.4.4). Catalysed by 2-oxoisovalerate dehydrogenase E1 component subunit alpha: bfmBAA; 2-oxoisovalerate dehydrogenase E1 component subunit beta: bfmBAB.
[Dihydrolipoyllysine-residue (2-methylpropanoyl)transferase] S-(2-methylbutanoyl)dihydrolipoyllysine => (S)-2-Methylbutanoyl-CoA + Enzyme N6-(dihydrolipoyl)lysine. (S)-2-Methylbutanoyl-CoA + Enzyme N6-(dihydrolipoyl)lysine <=> CoA + [Dihydrolipoyllysine-residue (2-methylpropanoyl)transferase] S-(2-methylbutanoyl)dihydrolipoyllysine (R03174, EC 2.3.1.168). Catalysed by 2-oxoisovalerate dehydrogenase E2 component (dihydrolipoyl transacylase): bfmbB.
(S)-2-Methylbutanoyl-CoA => 2-Methylbut-2-enoyl-CoA. (S)-2-Methylbutanoyl-CoA + Acceptor <=> 2-Methylbut-2-enoyl-CoA + Reduced acceptor (R03172, EC 1.3.8.1). Catalysed by butyryl-CoA dehydrogenase: acdA2 (bwei_4436).
2-Methylacetoacetyl-CoA => Propanoyl-CoA + Acetyl-CoA. Propanoyl-CoA + Acetyl-CoA <=> CoA + 2-Methylacetoacetyl-CoA (R00927, EC 2.3.1.16). Catalysed by acetyl-CoA acyltransferase: bwei_4760.
Acetyl-CoA <=> Acetoacetyl-CoA. 2 Acetyl-CoA <=> CoA + Acetoacetyl-CoA (R00238, EC 2.3.1.16, 2.3.1.9). Catalysed by acetyl-CoA C-acetyltransferase: fadA1 (bwei_0928), fadA3 (bwei_1330), fadA2 (bwei_4433); acetyl-CoA acyltransferase: bwei_4760.
[Dihydrolipoyllysine-residue (2-methylpropanoyl)transferase] S-(2-methylpropanoyl)dihydrolipoyllysine => 2-Methylpropanoyl-CoA + Enzyme N6-(dihydrolipoyl)lysine. 2-Methylpropanoyl-CoA + Enzyme N6-(dihydrolipoyl)lysine <=> CoA + [Dihydrolipoyllysine-residue (2-methylpropanoyl)transferase] S-(2-methylpropanoyl)dihydrolipoyllysine (R02662, EC 2.3.1.168). Catalysed by 2-oxoisovalerate dehydrogenase E2 component (dihydrolipoyl transacylase): bfmbB.
2-Methylpropanoyl-CoA => 2-Methylprop-2-enoyl-CoA. 2-Methylpropanoyl-CoA + Acceptor <=> 2-Methylprop-2-enoyl-CoA + Reduced acceptor (R02661, EC 1.3.8.1). Catalysed by butyryl-CoA dehydrogenase: acdA2.
(S)-3-Hydroxyisobutyrate <=> (S)-Methylmalonate semialdehyde. (S)-3-Hydroxyisobutyrate + NAD+ <=> (S)-Methylmalonate semialdehyde + NADH + H+ (R05066, EC 1.1.1.31). Catalysed by 3-hydroxyisobutyrate dehydrogenase: garR1 (bwei_2681).
(S)-Methylmalonate semialdehyde => Methylmalonate. (S)-Methylmalonate semialdehyde + NAD+ + H2O <=> Methylmalonate + NADH + H+ (R03869, EC 1.2.1.3). Catalysed by aldehyde dehydrogenase (NAD+): aldA1 (bwei_1385), aldA2 (bwei_2198), ywdH (bwei_3724).
L-Valine <=> 3-Methyl-2-oxobutanoic acid. L-Valine + 2-Oxoglutarate <=> 3-Methyl-2-oxobutanoic acid + L-Glutamate (R01214, EC 2.6.1.42). Catalysed by branched-chain amino acid aminotransferase: ilvE.
L-Valine <=> 3-Methyl-2-oxobutanoic acid. L-Valine + H2O + NAD+ <=> 3-Methyl-2-oxobutanoic acid + Ammonia + NADH + H+ (R01434, EC 1.4.1.9). Catalysed by leucine dehydrogenase: ldh2.
2-Methyl-3-oxopropanoate => Propanoyl-CoA. 2-Methyl-3-oxopropanoate + CoA + NAD+ <=> Propanoyl-CoA + CO2 + NADH + H+ (R00922, EC 1.2.1.27). Catalysed by malonate-semialdehyde dehydrogenase (acetylating) / methylmalonate-semialdehyde dehydrogenase: mmsA3 (bwei_1476), mmsA2 (bwei_1730), mmsA (bwei_2680).
L-Isoleucine => (S)-3-Methyl-2-oxopentanoic acid. L-Isoleucine + H2O + Oxygen <=> (S)-3-Methyl-2-oxopentanoic acid + Ammonia + Hydrogen peroxide (R02197, EC 1.4.3.2). Catalysed by L-amino-acid oxidase: bwei_2998, yobN (bwei_3087).
L-Isoleucine <=> (S)-3-Methyl-2-oxopentanoic acid. L-Isoleucine + 2-Oxoglutarate <=> (S)-3-Methyl-2-oxopentanoic acid + L-Glutamate (R02199, EC 2.6.1.42). Catalysed by branched-chain amino acid aminotransferase: ilvE.
L-3-Aminoisobutanoate <=> (S)-Methylmalonate semialdehyde. L-3-Aminoisobutanoate + 2-Oxoglutarate <=> (S)-Methylmalonate semialdehyde + L-Glutamate (R04188, EC 2.6.1.22). Catalysed by 4-aminobutyrate aminotransferase / (S)-3-amino-2-methylpropionate transaminase / 5-aminovalerate transaminase: gabT2 (bwei_2599), gabT1 (bwei_5139).

[Compounds on the reference map, across all species]
Acetyl-CoA; Thiamin diphosphate; Succinyl-CoA; Propanoyl-CoA; L-Leucine; 3-Methyl-2-oxobutanoic acid; Acetoacetate; L-Valine; 4-Methyl-2-oxopentanoate; Acetoacetyl-CoA; 2-Methyl-3-oxopropanoate; (S)-3-Hydroxy-3-methylglutaryl-CoA; L-Isoleucine; 2-Methylpropanoyl-CoA; (S)-3-Methyl-2-oxopentanoic acid; (S)-Methylmalonyl-CoA; (R)-3-Amino-2-methylpropanoate; (R)-Methylmalonyl-CoA; Methylmalonate; 3-Methylbutanoyl-CoA; 3-Methylcrotonyl-CoA; 3-Methylglutaconyl-CoA; L-3-Aminoisobutanoate; 2-Methylacetoacetyl-CoA; 2-Methylbut-2-enoyl-CoA; 2-Methylprop-2-enoyl-CoA; (2S,3S)-3-Hydroxy-2-methylbutanoyl-CoA; Branched chain fatty acid; 3-Hydroxyisovaleryl-CoA; (S)-3-Hydroxyisobutyryl-CoA; (S)-3-Hydroxyisobutyrate; (S)-Methylmalonate semialdehyde; Enzyme N6-(lipoyl)lysine; Enzyme N6-(dihydrolipoyl)lysine; 3-Methyl-1-hydroxybutyl-ThPP; [Dihydrolipoyllysine-residue (2-methylpropanoyl)transferase] S-(3-methylbutanoyl)dihydrolipoyllysine; 2-Methyl-1-hydroxypropyl-ThPP; [Dihydrolipoyllysine-residue (2-methylpropanoyl)transferase] S-(2-methylpropanoyl)dihydrolipoyllysine; 2-Methyl-1-hydroxybutyl-ThPP; [Dihydrolipoyllysine-residue (2-methylpropanoyl)transferase] S-(2-methylbutanoyl)dihydrolipoyllysine; (S)-2-Methylbutanoyl-CoA; 3-Hydroxyisovalerate

[Related pathways]
Citrate cycle (TCA cycle); Pyrimidine metabolism; Valine, leucine and isoleucine biosynthesis; Propanoate metabolism; Terpenoid backbone biosynthesis
